Riboflavin/FAD biosynthesis in Mesotoga prima MesG1.Ag.4.2

Genome GCF_000147715.2 (Thermotogota); 1 of 12 orthologous groups present.

- RibF1, FAD synthase (COG0196; EC 2.7.7.2): THEBA_RS04380 (WP_041928416.1, 299 aa)
  FMN + ATP + H(+) = FAD + diphosphate
Not found in this genome: ribA (COG0807), gch3 (COG2429), ArfB (COG1402), RibD1 (COG0117), RibD2 (COG1985), RibB (COG0108), RibE (COG0054), RibC (COG0307), RibCA (COG1731), RifK (COG1339), RibL (COG0615)
